Adenosylcobalamin biosynthesis in Agrilactobacillus composti DSM 18527 = JCM 14202

Class: Cofactor biosynthesis. Proteins placed by automatic annotation (unreviewed entries).

Sub-pathway: adenosylcobalamin from cob(II)yrinate a,c-diamide
Step 2 of 7: corrinoid adenosyltransferase (EC 2.5.1.17). Genes: FC83_GL002032 (A0A0R1Y6D9)
  2 cob(II)yrinate a,c diamide + reduced [electron-transfer flavoprotein] + 2 ATP = 2 adenosylcob(III)yrinate a,c-diamide + 2 triphosphate + oxidized [electron-transfer flavoprotein] + 3 H(+) [RHEA:11528]
  2 cob(II)alamin + reduced [electron-transfer flavoprotein] + 2 ATP = 2 adenosylcob(III)alamin + 2 triphosphate + oxidized [electron-transfer flavoprotein] + 3 H(+) [RHEA:28671]
